Vesicle trafficking > multi-pathway trafficking regulation > target membrane fusion > regulation > regulatory protein (alpha-SNAP/SEC17)
Marchantia polymorpha, MapMan bin assignment (MapMan store resource 538)

Identifier: 22.5.3.2.5
Parent bin: Vesicle trafficking > multi-pathway trafficking regulation > target membrane fusion > regulation

Genes assigned to this bin (2):
- mapoly0004s0238
- mapoly0033s0169
